A KEGG organism pathway
Organism: Metarhizium brunneum (Eukaryotes > Fungi > Ascomycetes > Sordariomycetes)
Derived from the reference map by orthology, which does not show that the pathway is active here.

## Genes
- ada1 (26243242): AMP deaminase [K01490; EC 3.5.4.6]
- ATP1A1 (26239998): sodium/potassium-transporting ATPase subunit alpha [K01539; EC 7.2.2.13]
- Atp12a (26245147): sodium/potassium-transporting ATPase subunit alpha [K01539; EC 7.2.2.13]
- emp-7 (26243265): enolase 1/2/3 [K01689; EC 4.2.1.11]
- MYH10 (26243044): myosin heavy chain 9/10/11/14 [K10352]
- CAP1 (26239775): F-actin-capping protein subunit alpha [K10364]
- CAP2_0 (26240841): F-actin-capping protein subunit beta [K10365]

This pathway is Cytoskeleton in muscle cells - Metarhizium brunneum.
KEGG pathway mbrn04820
Class: Cellular Processes > Cell motility
